KDO(2)-lipid A biosynthesis in Corticimicrobacter populi

Class: Glycolipid biosynthesis. Proteins placed by automatic annotation (unreviewed entries).

Other members. Genes: acpP (DD235_07690, A0A2V1K222)
